Brassinosteroid biosynthesis - Ipomoea triloba (trilobed morning glory)
KEGG pathway itr00905
Organism: Ipomoea triloba (trilobed morning glory) (Eukaryotes > Plants > Eudicots > Morning-glory family)
Projected from a reference pathway through KEGG orthologs, so not all of it need apply to this organism.
Class: Metabolism > Metabolism of terpenoids and polyketides

Castasterone biosynthesis, plants, campesterol => castasterone (module M00371, complete in this genome)
1) Campesterol => 22alpha-Hydroxy-campesterol. Campesterol + Oxygen + [Reduced NADPH---hemoprotein reductase] <=> 22alpha-Hydroxy-campesterol + [Oxidized NADPH---hemoprotein reductase] + H2O (R07445, EC 1.14.14.178). Catalysed by steroid 22S-hydroxylase: 116011693; steroid 22S-hydroxylase: 115998915, 116011467.
2) 22alpha-Hydroxy-campesterol => (22S)-22-Hydroxycampest-4-en-3-one. 22alpha-Hydroxy-campesterol + [Reduced NADPH---hemoprotein reductase] + Oxygen <=> (22S)-22-Hydroxycampest-4-en-3-one + [Oxidized NADPH---hemoprotein reductase] + 2 H2O (R07446, EC 1.14.19.79). Catalysed by 3beta,22alpha-dihydroxysteroid 3-dehydrogenase: 116013913, 116000029.
3) (22S)-22-Hydroxycampest-4-en-3-one => 22alpha-Hydroxy-5alpha-campestan-3-one. (22S)-22-Hydroxycampest-4-en-3-one + NADPH + H+ <=> 22alpha-Hydroxy-5alpha-campestan-3-one + NADP+ (R07447, EC 1.3.1.22). Catalysed by steroid 5-alpha-reductase: 116004194.
4) 22alpha-Hydroxy-5alpha-campestan-3-one => 3-Dehydro-6-deoxoteasterone. 22alpha-Hydroxy-5alpha-campestan-3-one + [Reduced NADPH---hemoprotein reductase] + Oxygen <=> 3-Dehydro-6-deoxoteasterone + [Oxidized NADPH---hemoprotein reductase] + H2O (R07791, EC 1.14.14.147). Catalysed by 3-epi-6-deoxocathasterone 23-monooxygenase: 116000340; 3-epi-6-deoxocathasterone 23-monooxygenase: 116023130.
5) 3-Dehydro-6-deoxoteasterone <=> 6-Deoxotyphasterol. Reaction R07473. No gene is listed for this step.
6) 6-Deoxotyphasterol => 6-Deoxocastasterone. 6-Deoxotyphasterol + NADPH + H+ + Oxygen <=> 6-Deoxocastasterone + NADP+ + H2O (R07474, EC 1.14.-.-). Catalysed by typhasterol/6-deoxotyphasterol 2alpha-hydroxylase: 115996189, 115997202, 115997570.
7) 6-Deoxocastasterone => 6alpha-Hydroxycastasterone. 6-Deoxocastasterone + Oxygen + [Reduced NADPH---hemoprotein reductase] <=> 6alpha-Hydroxycastasterone + H2O + [Oxidized NADPH---hemoprotein reductase] (R07450, EC 1.14.14.179). Catalysed by brassinosteroid 6-oxygenase: 116019775, 116013189, 116013963, 115999955.
8) 6alpha-Hydroxycastasterone => Castasterone. 6alpha-Hydroxycastasterone + Oxygen + [Reduced NADPH---hemoprotein reductase] <=> Castasterone + 2 H2O + [Oxidized NADPH---hemoprotein reductase] (R07451, EC 1.14.14.179). Catalysed by brassinosteroid 6-oxygenase: 116019775, 116013189, 116013963, 115999955.

Further reactions
Campest-4-en-3-one => 5alpha-Campestan-3-one. Campest-4-en-3-one + NADPH + H+ <=> 5alpha-Campestan-3-one + NADP+ (R07429, EC 1.3.1.22). Catalysed by steroid 5-alpha-reductase: 116004194.
5alpha-Campestan-3-one => 22alpha-Hydroxy-5alpha-campestan-3-one. 5alpha-Campestan-3-one + Oxygen + [Reduced NADPH---hemoprotein reductase] <=> 22alpha-Hydroxy-5alpha-campestan-3-one + [Oxidized NADPH---hemoprotein reductase] + H2O (R07453, EC 1.14.14.178). Catalysed by steroid 22S-hydroxylase: 116011693; steroid 22S-hydroxylase: 115998915, 116011467.
6-Deoxocathasterone => 6-Deoxoteasterone. 6-Deoxocathasterone + Oxygen <=> 6-Deoxoteasterone + H2O (R07448, EC 1.14.-.-). Catalysed by 3-epi-6-deoxocathasterone 23-monooxygenase: 116000340; 3-epi-6-deoxocathasterone 23-monooxygenase: 116023130.
3-Dehydro-6-deoxoteasterone => 3-Dehydroteasterone. 3-Dehydro-6-deoxoteasterone + 2 Oxygen + 2 [Reduced NADPH---hemoprotein reductase] <=> 3-Dehydroteasterone + 3 H2O + 2 [Oxidized NADPH---hemoprotein reductase] (R07457, EC 1.14.14.179). Catalysed by brassinosteroid 6-oxygenase: 116019775, 116013189, 116013963, 115999955.
Typhasterol => Castasterone. Typhasterol + NADPH + H+ + Oxygen <=> Castasterone + NADP+ + H2O (R07470, EC 1.14.-.-). Catalysed by typhasterol/6-deoxotyphasterol 2alpha-hydroxylase: 115996189, 115997202, 115997570.
Brassinolide <=> 26-Hydroxybrassinolide (R09762, EC 1.14.-.-). Catalysed by PHYB activation tagged suppressor 1: 116002656, 116009757, 116011692.
Castasterone <=> 26-Hydroxycastasterone (R09761, EC 1.14.-.-). Catalysed by PHYB activation tagged suppressor 1: 116002656, 116009757, 116011692.
6-Deoxoteasterone => Teasterone. 6-Deoxoteasterone + 2 Oxygen + 2 [Reduced NADPH---hemoprotein reductase] <=> Teasterone + 3 H2O + 2 [Oxidized NADPH---hemoprotein reductase] (R07455, EC 1.14.14.179). Catalysed by brassinosteroid 6-oxygenase: 116019775, 116013189, 116013963, 115999955.
6-Deoxoteasterone <=> 3-Dehydro-6-deoxoteasterone. 6-Deoxoteasterone + [Reduced NADPH---hemoprotein reductase] + Oxygen <=> 3-Dehydro-6-deoxoteasterone + [Oxidized NADPH---hemoprotein reductase] + 2 H2O (R12965, EC 1.14.19.79). Catalysed by 3beta,22alpha-dihydroxysteroid 3-dehydrogenase: 116013913, 116000029.
3-epi-6-Deoxocathasterone => 6-Deoxotyphasterol. 3-epi-6-Deoxocathasterone + [Reduced NADPH---hemoprotein reductase] + Oxygen <=> 6-Deoxotyphasterol + [Oxidized NADPH---hemoprotein reductase] + H2O (R07792, EC 1.14.14.147). Catalysed by 3-epi-6-deoxocathasterone 23-monooxygenase: 116000340; 3-epi-6-deoxocathasterone 23-monooxygenase: 116023130.
6-Deoxotyphasterol => Typhasterol. 6-Deoxotyphasterol + 2 Oxygen + 2 [Reduced NADPH---hemoprotein reductase] <=> Typhasterol + 3 H2O + 2 [Oxidized NADPH---hemoprotein reductase] (R07458, EC 1.14.14.179). Catalysed by brassinosteroid 6-oxygenase: 116019775, 116013189, 116013963, 115999955.
Campestanol => 6-Deoxocathasterone. Campestanol + Oxygen + [Reduced NADPH---hemoprotein reductase] <=> 6-Deoxocathasterone + [Oxidized NADPH---hemoprotein reductase] + H2O (R07454, EC 1.14.14.178). Catalysed by steroid 22S-hydroxylase: 116011693; steroid 22S-hydroxylase: 115998915, 116011467.
6-Oxocampestanol => Cathasterone. 6-Oxocampestanol + Oxygen + NADPH <=> Cathasterone + NADP+ + H2O (R07430, EC 1.14.13.-). Catalysed by steroid 22S-hydroxylase: 116011693.
Cathasterone => Teasterone. Cathasterone + Oxygen + Reduced acceptor <=> Teasterone + H2O + Acceptor (R07431, EC 1.14.-.-). Catalysed by 3-epi-6-deoxocathasterone 23-monooxygenase: 116000340; 3-epi-6-deoxocathasterone 23-monooxygenase: 116023130.
Campest-4-en-3-one => (22S)-22-Hydroxycampest-4-en-3-one. Campest-4-en-3-one + Oxygen + [Reduced NADPH---hemoprotein reductase] <=> (22S)-22-Hydroxycampest-4-en-3-one + [Oxidized NADPH---hemoprotein reductase] + H2O (R07452, EC 1.14.14.178). Catalysed by steroid 22S-hydroxylase: 116011693; steroid 22S-hydroxylase: 115998915, 116011467.
(22S)-22-Hydroxycampest-4-en-3-one => (22R,23R)-22,23-Dihydroxy-campest-4-en-3-one. (22S)-22-Hydroxycampest-4-en-3-one + [Reduced NADPH---hemoprotein reductase] + Oxygen <=> (22R,23R)-22,23-Dihydroxy-campest-4-en-3-one + [Oxidized NADPH---hemoprotein reductase] + H2O (R07787, EC 1.14.14.147). Catalysed by 3-epi-6-deoxocathasterone 23-monooxygenase: 116000340; 3-epi-6-deoxocathasterone 23-monooxygenase: 116023130.
22alpha-Hydroxy-campesterol => (22R,23R)-22,23-Dihydroxycampesterol. 22alpha-Hydroxy-campesterol + [Reduced NADPH---hemoprotein reductase] + Oxygen <=> (22R,23R)-22,23-Dihydroxycampesterol + [Oxidized NADPH---hemoprotein reductase] + H2O (R07786, EC 1.14.14.147). Catalysed by 3-epi-6-deoxocathasterone 23-monooxygenase: 116000340; 3-epi-6-deoxocathasterone 23-monooxygenase: 116023130.

Modules complete in this genome
Castasterone biosynthesis, plants, campesterol => castasterone (M00371)
